Glycosylphosphatidylinositol-anchor biosynthesis in Poecilia mexicana

Class: Glycolipid biosynthesis. Proteins placed by automatic annotation (unreviewed entries).

Member: phosphatidylinositol N-acetylglucosaminyltransferase (EC 2.4.1.198). Genes: ENSPMEG00000007680.1 (A0A3B3YCW8)
  a 1,2-diacyl-sn-glycero-3-phospho-(1D-myo-inositol) + UDP-N-acetyl-alpha-D-glucosamine = a 6-(N-acetyl-alpha-D-glucosaminyl)-1-(1,2-diacyl-sn-glycero-3-phospho)-1D-myo-inositol + UDP + H(+) [RHEA:14789]
Other members. Genes: ENSPMEG00000001296.1 (A0A3B3WCU0), ENSPMEG00000002396.1 (A0A3B3WF34), ENSPMEG00000002541.1 (A0A3B3WFN1), ENSPMEG00000010175.1 (A0A3B3X087), ENSPMEG00000010644.1 (A0A3B3X1B8), ENSPMEG00000011229.1 (A0A3B3X2Z5), ENSPMEG00000016796.1 (A0A3B3XHG0), ENSPMEG00000017480.1 (A0A3B3XJ09), ENSPMEG00000018282.1 (A0A3B3XKR7), ENSPMEG00000023589.1 (A0A3B3XZC6), ENSPMEG00000024425.1 (A0A3B3Y0M9), ENSPMEG00000010407.1 (A0A3B3YGZ3), ENSPMEG00000016843.1 (A0A3B3YTD5), ENSPMEG00000020757.1 (A0A3B3YZ11), ENSPMEG00000021489.1 (A0A3B3Z0T3)
